A KEGG organism pathway
Organism: Modestobacter sp. L9-4 (Prokaryotes > Bacteria > Actinomycetota > Modestobacter)
Derived from the reference map by orthology, which does not show that the pathway is active here.
Only part of this genome's gene assignments is listed here.

Reactions:
Chorismate <=> Isochorismate (R01717, EC 5.4.4.2). Catalysed by menaquinone-specific isochorismate synthase: KUM42_07555.

Name of this pathway: Biosynthesis of siderophore group nonribosomal peptides - Modestobacter sp. L9-4
KEGG pathway mom01053
Class: Metabolism > Metabolism of terpenoids and polyketides
